A KEGG organism pathway
Organism: Hyphomonadaceae bacterium UKL13-1 (Prokaryotes > Bacteria > Alphaproteobacteria > unclassified Hyphomonadaceae)
Derived from the reference map by orthology, which does not show that the pathway is active here.

Genes:
AEM38_07445: hypothetical protein [K07462; EC 3.1.-.-]
AEM38_04410: single-stranded DNA-binding protein [K03111]
AEM38_10735: hypothetical protein [K03629]
AEM38_07505: hypothetical protein [K03584]
AEM38_07260: recombinase RecR [K06187]
AEM38_04175: recombinase RecA [K03553]
AEM38_16010: hypothetical protein [K02335; EC 2.7.7.7]
AEM38_15825: hypothetical protein [K03550]
AEM38_15820: ATP-dependent DNA helicase RuvB [K03551; EC 5.6.2.4]
AEM38_15830: hypothetical protein [K01159; EC 3.1.21.10]
AEM38_05230: ATP-dependent DNA helicase RecG [K03655; EC 5.6.2.4]
AEM38_05595: DNA polymerase III subunit alpha [K02337; EC 2.7.7.7]
AEM38_10730: DNA polymerase III subunit beta [K02338; EC 2.7.7.7]
AEM38_07270: hypothetical protein [K02343; EC 2.7.7.7]
AEM38_13245: hypothetical protein [K02340; EC 2.7.7.7]
AEM38_07125: hypothetical protein [K02341; EC 2.7.7.7]
AEM38_15105: DNA polymerase III subunit epsilon [K02342; EC 2.7.7.7]
AEM38_06765: hypothetical protein [K02339; EC 2.7.7.7]
AEM38_02245: primosome assembly protein PriA [K04066; EC 5.6.2.4]

Name of this pathway: Homologous recombination - Hyphomonadaceae bacterium UKL13-1
KEGG pathway hbc03440
Class: Genetic Information Processing > Replication and repair
